A KEGG organism pathway
Organism: Sporosarcina jeotgali (Prokaryotes > Bacteria > Bacilli > Sporosarcina)
Genes are placed on KEGG's reference pathway by orthology. The organism may not use every step.
Only part of this genome's gene assignments is listed here.

Genes:
dnaK (PGH26_06100): molecular chaperone DnaK [K04043]
groL (PGH26_13720): chaperonin GroEL [K04077; EC 5.6.1.7]

The pathway described above: Integrated stress response (ISR) signaling pathway - Sporosarcina jeotgali
KEGG pathway sjt04156
Class: Cellular Processes > Cell growth and death
